MapMan bin: Cell wall organisation > cell wall proteins > expansin activities > beta-like-class expansin
Species: Oryza sativa Japonica Group
Database: MapMan bin assignment (MapMan store resource 541)
Identifier: 21.4.2.4
Parent bin: Cell wall organisation > cell wall proteins > expansin activities

Genes assigned to this bin (1):
- LOC9269361 (expansin-like B1)
